Organism: Sinomonas humi. Proteins placed by automatic annotation (unreviewed entries).

Sub-pathway: L-leucine from 3-methyl-2-oxobutanoate
Step 1 of 4: 2-isopropylmalate synthase (EC 2.3.3.13). Genes: leuA (LK10_04550, A0A0B2ARL8)
  3-methyl-2-oxobutanoate + acetyl-CoA + H2O = (2S)-2-isopropylmalate + CoA + H(+) [RHEA:21524]
Step 2 of 4: 3-isopropylmalate dehydratase (EC 4.2.1.33). Genes: leuD (LK10_20055, A0A0B2AFB6), leuC (LK10_20060, A0A0B2AFM7)
  (2R,3S)-3-isopropylmalate = (2S)-2-isopropylmalate [RHEA:32287]
Step 3 of 4: 3-isopropylmalate dehydrogenase (EC 1.1.1.85). Genes: leuB (LK10_20120, A0A0B2AA91)
  (2R,3S)-3-isopropylmalate + NAD(+) = 4-methyl-2-oxopentanoate + CO2 + NADH [RHEA:32271]
Step 4 of 4: branched-chain-amino-acid transaminase (EC 2.6.1.42). Genes: LK10_07475 (A0A0B2AQ39)
  L-leucine + 2-oxoglutarate = 4-methyl-2-oxopentanoate + L-glutamate [RHEA:18321]
  L-isoleucine + 2-oxoglutarate = (S)-3-methyl-2-oxopentanoate + L-glutamate [RHEA:24801]
  L-valine + 2-oxoglutarate = 3-methyl-2-oxobutanoate + L-glutamate [RHEA:24813]
Step 4 of 4: branched-chain-amino-acid transaminase (EC 2.6.1.42). Genes: LK10_20115 (A0A0B2AF44)
  L-leucine + 2-oxoglutarate = 4-methyl-2-oxopentanoate + L-glutamate [RHEA:18321]
  L-valine + 2-oxoglutarate = 3-methyl-2-oxobutanoate + L-glutamate [RHEA:24813]
  L-isoleucine + 2-oxoglutarate = (S)-3-methyl-2-oxopentanoate + L-glutamate [RHEA:24801]

Pathway: L-leucine biosynthesis (amino-acid biosynthesis) in Sinomonas humi.
